A KEGG organism pathway
Organism: Oculina patagonica
Projected from a reference pathway through KEGG orthologs, so not all of it need apply to this organism.
Only part of this genome's gene assignments is listed here.

[Genes]
LOC144653827 (144653827): alpha-mannosidase [K01191; EC 3.2.1.24]
LOC144631642 (144631642): alpha-L-fucosidase [K01206; EC 3.2.1.51]
LOC144643651 (144643651): alpha-L-fucosidase [K01206; EC 3.2.1.51]
LOC144643653 (144643653): alpha-L-fucosidase [K01206; EC 3.2.1.51]
LOC144660151 (144660151): lysosomal alpha-mannosidase [K12311; EC 3.2.1.24]

The pathway described above: Other glycan degradation - Oculina patagonica
KEGG pathway opg00511
Class: Metabolism > Glycan biosynthesis and metabolism
